D-mannose degradation

Organism: Camellia sinensis
Source: TeaCyc enzyme list, placed on PMN pathways by enzyme name (computationally predicted pathway/genome database)

Identifier: MANNCAT-PWY
Pathway class: D-Mannose-Degradation
Linked pathways: β-D-fructofuranose 6-phosphate -> glycolysis II (from fructose 6-phosphate)
Evidence in the reference record: experimental

Summary (from the reference record of this pathway):
Note: The existence of this pathway has been computationally predicted in more than one plant species. The set of predicted target species can be identified by clicking on the computer icon in the upper right corner of the pathway page and reading the CURATOR11 references. Preliminary reviews by PMN curators, based on various criteria, indicate that the pathway might be relevant in the predicted target species. Nevertheless, experimental evidence to support the existence of this pathway in these species was not found through a literature scan. General Information: There is no convincing evidence for the occurence of free mannose in plants other than during the breakdown of reserve mannans of seeds and the storage mannans of certain vegetative organs. Release of free mannose from storage polymers requires the cooperative activity of α-glycosidases, β-mannanases and β-mannosidases (for review, see ). Nevertheless, D-mannose is a common constituent of carbohydrates and glycoproteins in the cell wall. Following a study of two hexokinases (HKs) in spinach (hexokinases I and II), which were shown to have very low apparent Km values for mannose and high mannokinase activity, it was postulated that those enzymes might contribute to an apparent lack of free mannose in green leaves. In general, mannose is transported into the cell and phosphorylated by HK with an efficiency comparable to glucose. However, the metabolism of α-D-mannose 6-phosphate by either hexose phosphate isomerase (as depicted in this pathway; EC 5.3.1.8) or hexose-6-phosphate dehydrogenase is inefficient (for review, see [PMID 7827498]).

Reaction steps:
1. an [HPr protein]-Nπ-phospho-L-histidine [in] + D-mannopyranose [out] => D-mannopyranose 6-phosphate [in] + an [HPr]-L-histidine [in] (EC 2.7.1.191; TRANS-RXN-165; location: inner membrane (sensu Gram-negative Bacteria))
   no enzyme is linked to this step in the database
2. D-mannopyranose 6-phosphate <=> β-D-fructofuranose 6-phosphate (EC 5.3.1.8; MANNPISOM-RXN)
   enzyme: mannose-6-phosphate isomerase, encoded by CSS0042454, CSS0000826, CSS0028401

Genes (3): CSS0042454, CSS0000826, CSS0028401
